A KEGG organism pathway
Organism: Oceanispirochaeta crateris (Prokaryotes > Bacteria > Spirochaetota > Oceanispirochaeta)
The steps and any description are KEGG's general ones. This genome's genes are matched to them by orthology.

[Genes]
- flgB (EXM22_07800): flagellar basal-body rod protein FlgB [K02387]
- flgC (EXM22_07795): flagellar basal-body rod protein FlgC [K02388]
- flgD (EXM22_07750): flagellar basal-body rod modification protein FlgD [K02389]
- flgE (EXM22_07745): flagellar hook protein FlgE [K02390]
- EXM22_07170: flagellar hook-basal body protein [K02391]
- flgG (EXM22_07165): flagellar basal-body rod protein FlgG [K02392]
- EXM22_07160: flagellar biosynthesis protein FlgJ [K02395]
- flgK (EXM22_04050): flagellar hook-associated protein 1 [K02396]
- flhA (EXM22_07685): flagellar biosynthesis protein FlhA [K02400]
- flhB (EXM22_07690): flagellar biosynthesis protein FlhB [K02401]
- whiG (EXM22_07665): RNA polymerase sigma factor FliA [K02405]
- fliE (EXM22_07790): flagellar hook-basal body complex protein FliE [K02408]
- fliF (EXM22_07785): flagellar M-ring protein FliF [K02409]
- EXM22_07770: FliI/YscN family ATPase [K02412; EC 7.4.2.8]
- fliJ (EXM22_07765): flagellar protein FliJ [K02413]
- fliM (EXM22_07720): flagellar motor switch protein FliM [K02416]
- fliY (EXM22_07715): flagellar motor switch protein FliN [K02417]
- fliP (EXM22_07705): flagellar biosynthesis protein FliP [K02419]
- fliQ (EXM22_07700): flagellar biosynthesis protein FliQ [K02420]
- fliR (EXM22_07695): flagellar biosynthesis protein FliR [K02421]
- fliS (EXM22_03650): flagellar secretion chaperone FliS [K02422]
- EXM22_07735: motility protein A [K02556]
- motB (EXM22_07730): flagellar motor protein MotB [K02557]
- rpoD (EXM22_05975): RNA polymerase sigma factor RpoD [K03086]
- rpoN (EXM22_14860): RNA polymerase sigma-54 factor [K03092]

The pathway described above: Flagellar assembly - Oceanispirochaeta crateris
KEGG pathway ock02040
Class: Cellular Processes > Cell motility
